# Protein modification > targeting peptide maturation > endomembrane system > gamma secretase complex > catalytic component PS

Organism: Brassica oleracea
Source: MapMan bin assignment (PLAZA 5.0)

Genes assigned to this bin (3):
- BolC5t29438H
- BolC4t23621H
- BolC4t23622H

Identifier: 18.11.1.5.1
Parent bin: Protein modification > targeting peptide maturation > endomembrane system > gamma secretase complex
